Pathway: Glycolysis / Gluconeogenesis - Haloferax gibbonsii
KEGG pathway hgi00010
Organism: Haloferax gibbonsii (Prokaryotes > Archaea > Methanobacteriota > Haloferax)
Projected from a reference pathway through KEGG orthologs, so not all of it need apply to this organism.
Only part of this genome's gene assignments is listed here.
Class: Metabolism > Carbohydrate metabolism

## Glycolysis, core module involving three-carbon compounds (module M00002, complete in this genome)
Step 1: Glycerone phosphate <=> D-Glyceraldehyde 3-phosphate. D-Glyceraldehyde 3-phosphate <=> Glycerone phosphate (R01015, EC 5.3.1.1). Catalysed by triosephosphate isomerase (TIM): ABY42_06355, ABY42_10235.
Step 2: D-Glyceraldehyde 3-phosphate <=> 3-Phospho-D-glyceroyl phosphate. D-Glyceraldehyde 3-phosphate + Orthophosphate + NAD+ <=> 3-Phospho-D-glyceroyl phosphate + NADH + H+ (R01061, EC 1.2.1.12, 1.2.1.59). Catalysed by glyceraldehyde 3-phosphate dehydrogenase (phosphorylating): ABY42_02240; glyceraldehyde-3-phosphate dehydrogenase (NAD(P)+) (phosphorylating): ABY42_02215. Alternatively: D-Glyceraldehyde 3-phosphate + Orthophosphate + NADP+ <=> 3-Phospho-D-glyceroyl phosphate + NADPH + H+ (R01063, EC 1.2.1.59). Catalysed by glyceraldehyde-3-phosphate dehydrogenase (NAD(P)+) (phosphorylating): ABY42_02215.
Step 3: 3-Phospho-D-glyceroyl phosphate <=> 3-Phospho-D-glycerate. ATP + 3-Phospho-D-glycerate <=> ADP + 3-Phospho-D-glyceroyl phosphate (R01512, EC 2.7.2.3). Catalysed by phosphoglycerate kinase: ABY42_02235.
Step 4: 3-Phospho-D-glycerate <=> 2-Phospho-D-glycerate. 2-Phospho-D-glycerate <=> 3-Phospho-D-glycerate (R01518, EC 5.4.2.11, 5.4.2.12). Catalysed by 2,3-bisphosphoglycerate-dependent phosphoglycerate mutase: ABY42_00540; 2,3-bisphosphoglycerate-independent phosphoglycerate mutase: ABY42_12595; 2,3-bisphosphoglycerate-dependent phosphoglycerate mutase: ABY42_00895.
Step 5: 2-Phospho-D-glycerate <=> Phosphoenolpyruvate. 2-Phospho-D-glycerate <=> Phosphoenolpyruvate + H2O (R00658, EC 4.2.1.11). Catalysed by enolase 1/2/3: ABY42_13885.
Step 6: Phosphoenolpyruvate => Pyruvate. ATP + Pyruvate <=> ADP + Phosphoenolpyruvate (R00200, EC 2.7.1.40). Catalysed by pyruvate kinase: ABY42_03850.

## Pyruvate oxidation, pyruvate => acetyl-CoA (module M00307, complete in this genome)
Step 1: Pyruvate + Thiamin diphosphate => 2-(alpha-Hydroxyethyl)thiamine diphosphate. Pyruvate + Thiamin diphosphate <=> 2-(alpha-Hydroxyethyl)thiamine diphosphate + CO2 (R00014, EC 1.2.4.1). Catalysed by pyruvate dehydrogenase E1 component subunit alpha: ABY42_11060, ABY42_14740; pyruvate dehydrogenase E1 component subunit beta: ABY42_14745.
Step 2: 2-(alpha-Hydroxyethyl)thiamine diphosphate + Enzyme N6-(lipoyl)lysine <=> [Dihydrolipoyllysine-residue acetyltransferase] S-acetyldihydrolipoyllysine + Thiamin diphosphate (R03270, EC 1.2.4.1). Catalysed by pyruvate dehydrogenase E1 component subunit alpha: ABY42_11060, ABY42_14740; pyruvate dehydrogenase E1 component subunit beta: ABY42_14745.
Step 3: [Dihydrolipoyllysine-residue acetyltransferase] S-acetyldihydrolipoyllysine <=> Acetyl-CoA + Enzyme N6-(dihydrolipoyl)lysine. Acetyl-CoA + Enzyme N6-(dihydrolipoyl)lysine <=> CoA + [Dihydrolipoyllysine-residue acetyltransferase] S-acetyldihydrolipoyllysine (R02569, EC 2.3.1.12). Catalysed by pyruvate dehydrogenase E2 component (dihydrolipoyllysine-residue acetyltransferase): ABY42_14750.
- Alternative to steps 1-3: Pyruvate => Acetyl-CoA. Pyruvate + CoA + NAD+ <=> Acetyl-CoA + CO2 + NADH + H+ (R00209, EC 1.2.1.104). Catalysed by pyruvate dehydrogenase E1 component subunit alpha: ABY42_11060, ABY42_14740; pyruvate dehydrogenase E1 component subunit beta: ABY42_14745; dihydrolipoyl dehydrogenase: ABY42_14755; pyruvate dehydrogenase E2 component (dihydrolipoyllysine-residue acetyltransferase): ABY42_14750. Alternatively: 2 Reduced ferredoxin + Acetyl-CoA + CO2 + 2 H+ <=> 2 Oxidized ferredoxin + Pyruvate + CoA (R01196, EC 1.2.7.1, 1.2.7.11). Catalysed by pyruvate ferredoxin oxidoreductase alpha subunit: ABY42_06380; pyruvate ferredoxin oxidoreductase beta subunit: ABY42_06375; 2-oxoglutarate/2-oxoacid ferredoxin oxidoreductase subunit alpha: ABY42_04265; 2-oxoglutarate/2-oxoacid ferredoxin oxidoreductase subunit beta: ABY42_04260.
Step 4: Enzyme N6-(dihydrolipoyl)lysine <=> Enzyme N6-(lipoyl)lysine. Enzyme N6-(dihydrolipoyl)lysine + NAD+ <=> Enzyme N6-(lipoyl)lysine + NADH + H+ (R07618, EC 1.8.1.4). Catalysed by dihydrolipoyl dehydrogenase: ABY42_14755.

## Glycolysis (Embden-Meyerhof pathway), glucose => pyruvate (module M00001, partly present)
Step 1: alpha-D-Glucose => alpha-D-Glucose 6-phosphate. ATP + alpha-D-Glucose <=> ADP + alpha-D-Glucose 6-phosphate (R01786, EC 2.7.1.2). Catalysed by glucokinase: ABY42_01845.
Step 2: alpha-D-Glucose 6-phosphate <=> D-Fructose 6-phosphate (R13199, EC 5.3.1.9). Catalysed by glucose-6-phosphate isomerase: ABY42_09585.
Step 3: D-Fructose 6-phosphate => D-Fructose 1,6-bisphosphate. Reaction R00756 or R05805.
Step 4: D-Fructose 1,6-bisphosphate <=> Glycerone phosphate + D-Glyceraldehyde 3-phosphate (R01068, EC 4.1.2.13). Catalysed by fructose-bisphosphate aldolase, class II: ABY42_07275; fructose-bisphosphate aldolase, class I: ABY42_10230; fructose-bisphosphate aldolase / 2-amino-3,7-dideoxy-D-threo-hept-6-ulosonate synthase: ABY42_03765.
Step 5: Glycerone phosphate <=> D-Glyceraldehyde 3-phosphate. Reaction R01015 (ABY42_06355, ABY42_10235), as in step 1 of module M00002.
Step 6: D-Glyceraldehyde 3-phosphate <=> 3-Phospho-D-glyceroyl phosphate. Reaction R01061 (ABY42_02240, ABY42_02215), as in step 2 of module M00002. Alternatively: Reaction R01063 (ABY42_02215), as in step 2 of module M00002.
Step 7: 3-Phospho-D-glyceroyl phosphate <=> 3-Phospho-D-glycerate. Reaction R01512 (ABY42_02235), as in step 3 of module M00002.
Step 8: 3-Phospho-D-glycerate <=> 2-Phospho-D-glycerate. Reaction R01518 (ABY42_00540, ABY42_12595, ABY42_00895), as in step 4 of module M00002.
Step 9: 2-Phospho-D-glycerate <=> Phosphoenolpyruvate. Reaction R00658 (ABY42_13885), as in step 5 of module M00002.
Step 10: Phosphoenolpyruvate => Pyruvate. Reaction R00200 (ABY42_03850), as in step 6 of module M00002.

## Further reactions
- D-Fructose 1,6-bisphosphate => D-Fructose 6-phosphate. D-Fructose 1,6-bisphosphate + H2O <=> D-Fructose 6-phosphate + Orthophosphate (R00762, EC 3.1.3.11). Catalysed by fructose-1,6-bisphosphatase I: ABY42_07040, ABY42_10125.
- beta-D-Glucose => beta-D-Glucose 6-phosphate. ATP + beta-D-Glucose <=> ADP + beta-D-Glucose 6-phosphate (R01600, EC 2.7.1.2). Catalysed by glucokinase: ABY42_01845.
- alpha-D-Glucose 6-phosphate <=> beta-D-Glucose 6-phosphate (R02739, EC 5.3.1.9). Catalysed by glucose-6-phosphate isomerase: ABY42_09585.
- alpha-D-Glucose 6-phosphate <=> beta-D-Fructose 6-phosphate (R02740, EC 5.3.1.9). Catalysed by glucose-6-phosphate isomerase: ABY42_09585.
- Pyruvate <=> Phosphoenolpyruvate. ATP + Pyruvate + H2O <=> AMP + Phosphoenolpyruvate + Orthophosphate (R00199, EC 2.7.9.2). Catalysed by pyruvate, water dikinase: ABY42_03885.
- Acetyl-CoA => Acetate. ATP + Acetate + CoA <=> ADP + Acetyl-CoA + Orthophosphate (R00229, EC 6.2.1.13). Catalysed by acetate---CoA ligase (ADP-forming): ABY42_04820.
- Acetate => Acetyl-CoA. ATP + Acetate + CoA <=> AMP + Diphosphate + Acetyl-CoA (R00235, EC 6.2.1.1). Catalysed by acetyl-CoA synthetase: ABY42_04295, ABY42_06040, ABY42_07725, ABY42_18265, ABY42_18275.
- Acetaldehyde <=> Acetate. Acetaldehyde + NAD+ + H2O <=> Acetate + NADH + H+ (R00710, EC 1.2.1.3). Catalysed by aldehyde dehydrogenase (NAD+): ABY42_05815, ABY42_16215, ABY42_16225, ABY42_17375.
- (S)-Lactate <=> Pyruvate. (S)-Lactate + NAD+ <=> Pyruvate + NADH + H+ (R00703, EC 1.1.1.27). Catalysed by L-lactate dehydrogenase: ABY42_01030.
- Ethanol <=> Acetaldehyde. Ethanol + NAD+ <=> Acetaldehyde + NADH + H+ (R00754, EC 1.1.1.1). Catalysed by alcohol dehydrogenase: ABY42_12140, ABY42_16230.
- D-Glucose 1-phosphate <=> alpha-D-Glucose 6-phosphate (R00959, EC 5.4.2.2). Catalysed by phosphomannomutase / phosphoglucomutase: ABY42_14910.

## Modules complete in this genome
- Glycolysis, core module involving three-carbon compounds (M00002)
- Pyruvate oxidation, pyruvate => acetyl-CoA (M00307)
